# Phenylalanine metabolism - Athalassotoga saccharophila
KEGG pathway asac00360
Organism: Athalassotoga saccharophila (Prokaryotes > Bacteria > Thermotogota > Athalassotoga)
Projected from a reference pathway through KEGG orthologs, so not all of it need apply to this organism.
Class: Metabolism > Amino acid metabolism

Reactions
* Phenylpyruvate <=> L-Phenylalanine. L-Phenylalanine + 2-Oxoglutarate <=> Phenylpyruvate + L-Glutamate (R00694, EC 2.6.1.1, 2.6.1.9). Catalysed by aspartate aminotransferase: ATHSA_0288, ATHSA_1325; histidinol-phosphate aminotransferase: ATHSA_0893.
* Phenylpyruvate <=> 2-Hydroxy-3-phenylpropenoate (R01378, EC 5.3.2.1). Catalysed by phenylpyruvate tautomerase: ATHSA_1397.
* D-Phenylalanine <=> Phenylpyruvate. D-Phenylalanine + 2-Oxoglutarate <=> Phenylpyruvate + D-Glutamate (R01582, EC 2.6.1.21). Catalysed by D-alanine transaminase: ATHSA_1860.
* 2-Phenylacetamide => Phenylacetic acid. 2-Phenylacetamide + H2O <=> Phenylacetic acid + Ammonia (R02540, EC 3.5.1.4). Catalysed by amidase: ATHSA_1874.
